Organism: Comamonas thiooxydans CNB-1, genome GCF_000093145.3 (Betaproteobacteria); 3 of 10 orthologous groups of one pathway present.

- AceF, Pyruvate/2-oxoglutarate dehydrogenase complex, dihydrolipoamide acyltransferase (E2) component (COG0508; EC 2.3.1.12): CTCNB1_RS11010 (WP_012838211.1, 418 aa), CTCNB1_RS11585 (WP_012838309.1, 563 aa), CTCNB1_RS11595 (WP_012838311.1, 612 aa)
- PorG, Pyruvate:ferredoxin oxidoreductase or related 2-oxoacid:ferredoxin oxidoreductase, gamma subunit (COG1014; EC 1.2.7.1): CTCNB1_RS00080 (WP_012836540.1, 498 aa), CTCNB1_RS24115 (WP_012840338.1, 1192 aa)
- AceE, Pyruvate dehydrogenase complex, dehydrogenase (E1) component (COG2609; EC 1.2.4.1): CTCNB1_RS11580 (WP_012838308.1, 904 aa)
Not found in this genome: AcoB (COG0022), PorA (COG0674), PorB (COG1013), AcoA (COG1071), PorD (COG1144), PflD (COG1882), PDC1 (COG3961)

Pathway or system: Pyruvate oxidation.
